Lipoic acid metabolism - Acinetobacter oleivorans
KEGG pathway acd00785
Organism: Acinetobacter oleivorans (Prokaryotes > Bacteria > other Gammaproteobacteria > Acinetobacter)
Genes are placed on KEGG's reference pathway by orthology. The organism may not use every step.
Class: Metabolism > Metabolism of cofactors and vitamins

[Pyruvate oxidation, pyruvate => acetyl-CoA (module M00307, complete in this genome)]
1) Pyruvate + Thiamin diphosphate => 2-(alpha-Hydroxyethyl)thiamine diphosphate. Pyruvate + Thiamin diphosphate <=> 2-(alpha-Hydroxyethyl)thiamine diphosphate + CO2 (R00014, EC 1.2.4.1). Catalysed by pyruvate dehydrogenase E1 component: aceE (AOLE_00750).
2) 2-(alpha-Hydroxyethyl)thiamine diphosphate + Enzyme N6-(lipoyl)lysine <=> [Dihydrolipoyllysine-residue acetyltransferase] S-acetyldihydrolipoyllysine + Thiamin diphosphate (R03270, EC 1.2.4.1). Catalysed by pyruvate dehydrogenase E1 component: aceE.
3) [Dihydrolipoyllysine-residue acetyltransferase] S-acetyldihydrolipoyllysine => Acetyl-CoA + Enzyme N6-(dihydrolipoyl)lysine. Acetyl-CoA + Enzyme N6-(dihydrolipoyl)lysine <=> CoA + [Dihydrolipoyllysine-residue acetyltransferase] S-acetyldihydrolipoyllysine (R02569, EC 2.3.1.12). Catalysed by pyruvate dehydrogenase E2 component (dihydrolipoyllysine-residue acetyltransferase): AOLE_00755, AOLE_10250.
Alternative to steps 1-3: Pyruvate => Acetyl-CoA. Pyruvate + CoA + NAD+ <=> Acetyl-CoA + CO2 + NADH + H+ (R00209, EC 1.2.1.104). Catalysed by pyruvate dehydrogenase E1 component: aceE; dihydrolipoyl dehydrogenase: AOLE_03725, AOLE_02565, AOLE_10245; pyruvate dehydrogenase E2 component (dihydrolipoyllysine-residue acetyltransferase): AOLE_00755, AOLE_10250.
4) Enzyme N6-(dihydrolipoyl)lysine <=> Enzyme N6-(lipoyl)lysine. Enzyme N6-(dihydrolipoyl)lysine + NAD+ <=> Enzyme N6-(lipoyl)lysine + NADH + H+ (R07618, EC 1.8.1.4). Catalysed by dihydrolipoyl dehydrogenase: AOLE_03725, AOLE_02565, AOLE_10245.

[Lipoic acid biosynthesis, plants and bacteria, octanoyl-ACP => dihydrolipoyl-E2/H (module M00881, complete in this genome)]
1) Octanoyl-[acp] => [Lipoyl-carrier protein E2]-N6-octanoyl-L-lysine. Octanoyl-[acp] + Lipoyl-carrier protein E2 <=> [Lipoyl-carrier protein E2]-N6-octanoyl-L-lysine + Acyl-carrier protein (R12427, EC 2.3.1.181). Catalysed by lipoyl(octanoyl) transferase: AOLE_03640.
2) [Lipoyl-carrier protein E2]-N6-octanoyl-L-lysine => Enzyme N6-(dihydrolipoyl)lysine. [Lipoyl-carrier protein E2]-N6-octanoyl-L-lysine + [Fe-S] cluster scaffold protein carrying a [4Fe-4S]2+ cluster + 2 S-Adenosyl-L-methionine + 2 Reduced [2Fe-2S] ferredoxin + 8 H+ <=> Enzyme N6-(dihydrolipoyl)lysine + [Fe-S] cluster scaffold protein + 2 Hydrogen sulfide + 4 Fe2+ + 2 L-Methionine + 2 5'-Deoxyadenosine + 2 Oxidized [2Fe-2S] ferredoxin (R12423, EC 2.8.1.8). Catalysed by lipoyl synthase: AOLE_05370, AOLE_10265.
3) From the substrate of step 1: Octanoyl-[acp] => [Glycine cleavage system H]-N6-octanoyl-L-lysine. Octanoyl-[acp] + Glycine cleavage system H <=> [Glycine cleavage system H]-N6-octanoyl-L-lysine + Acyl-carrier protein (R12428, EC 2.3.1.181). Catalysed by lipoyl(octanoyl) transferase: AOLE_03640.
4) [Glycine cleavage system H]-N6-octanoyl-L-lysine => Dihydrolipoylprotein. [Glycine cleavage system H]-N6-octanoyl-L-lysine + [Fe-S] cluster scaffold protein carrying a [4Fe-4S]2+ cluster + 2 S-Adenosyl-L-methionine + 2 Reduced [2Fe-2S] ferredoxin + 8 H+ <=> Dihydrolipoylprotein + [Fe-S] cluster scaffold protein + 2 Hydrogen sulfide + 4 Fe2+ + 2 L-Methionine + 2 5'-Deoxyadenosine + 2 Oxidized [2Fe-2S] ferredoxin (R12424, EC 2.8.1.8). Catalysed by lipoyl synthase: AOLE_05370, AOLE_10265.

[Further reactions]
Dihydrolipoylprotein <=> Lipoylprotein. Dihydrolipoylprotein + NAD+ <=> Lipoylprotein + NADH + H+ (R03815, EC 1.8.1.4). Catalysed by dihydrolipoyl dehydrogenase: AOLE_03725, AOLE_02565, AOLE_10245.
2-Oxoglutarate + Thiamin diphosphate => 3-Carboxy-1-hydroxypropyl-ThPP. 2-Oxoglutarate + Thiamin diphosphate <=> 3-Carboxy-1-hydroxypropyl-ThPP + CO2 (R00621, EC 1.2.4.2). Catalysed by 2-oxoglutarate dehydrogenase E1 component: sucA (AOLE_03715).
3-Carboxy-1-hydroxypropyl-ThPP + Enzyme N6-(lipoyl)lysine <=> [Dihydrolipoyllysine-residue succinyltransferase] S-succinyldihydrolipoyllysine + Thiamin diphosphate (R03316, EC 1.2.4.2). Catalysed by 2-oxoglutarate dehydrogenase E1 component: sucA.
[Dihydrolipoyllysine-residue succinyltransferase] S-glutaryldihydrolipoyllysine => Enzyme N6-(dihydrolipoyl)lysine + Glutaryl-CoA. Glutaryl-CoA + Enzyme N6-(dihydrolipoyl)lysine <=> CoA + [Dihydrolipoyllysine-residue succinyltransferase] S-glutaryldihydrolipoyllysine (R02571, EC 2.3.1.61). Catalysed by 2-oxoglutarate dehydrogenase E2 component (dihydrolipoamide succinyltransferase): AOLE_03720.
[Dihydrolipoyllysine-residue succinyltransferase] S-succinyldihydrolipoyllysine => Succinyl-CoA + Enzyme N6-(dihydrolipoyl)lysine. Succinyl-CoA + Enzyme N6-(dihydrolipoyl)lysine <=> CoA + [Dihydrolipoyllysine-residue succinyltransferase] S-succinyldihydrolipoyllysine (R02570, EC 2.3.1.61). Catalysed by 2-oxoglutarate dehydrogenase E2 component (dihydrolipoamide succinyltransferase): AOLE_03720.

[Other genes on the map]
AOLE_10985: glycine cleavage system protein H [K02437]

[Modules complete in this genome]
Pyruvate oxidation, pyruvate => acetyl-CoA (M00307)
Lipoic acid biosynthesis, plants and bacteria, octanoyl-ACP => dihydrolipoyl-E2/H (M00881)
